# Biosynthesis of various siderophores - Brenneria rubrifaciens
KEGG pathway brb00975
Organism: Brenneria rubrifaciens (Prokaryotes > Bacteria > Enterobacteria > Brenneria)
Projected from a reference pathway through KEGG orthologs, so not all of it need apply to this organism.
Class: Metabolism > Biosynthesis of other secondary metabolites

## Aerobactin biosynthesis, lysine => aerobactin (module M00918, complete in this genome)
1. L-Lysine => N6-Hydroxy-L-lysine. L-Lysine + Oxygen + NADPH + H+ <=> N6-Hydroxy-L-lysine + NADP+ + H2O (R00448, EC 1.14.13.59). Catalysed by lysine N6-hydroxylase: EH207_14280.
2. N6-Hydroxy-L-lysine => N6-Acetyl-N6-hydroxy-L-lysine. Acetyl-CoA + N6-Hydroxy-L-lysine <=> CoA + N6-Acetyl-N6-hydroxy-L-lysine (R03168, EC 2.3.1.102). Catalysed by acetyl CoA:N6-hydroxylysine acetyl transferase: EH207_14270.
3. N6-Acetyl-N6-hydroxy-L-lysine + Citrate => N2-Citryl-N6-acetyl-N6-hydroxy-L-lysine. Citrate + N6-Acetyl-N6-hydroxy-L-lysine + ATP <=> N2-Citryl-N6-acetyl-N6-hydroxy-L-lysine + AMP + Diphosphate (R10090, EC 6.3.2.38). Catalysed by N2-citryl-N6-acetyl-N6-hydroxylysine synthase: EH207_14265.
4. N2-Citryl-N6-acetyl-N6-hydroxy-L-lysine => Aerobactin. N2-Citryl-N6-acetyl-N6-hydroxy-L-lysine + N6-Acetyl-N6-hydroxy-L-lysine + ATP <=> Aerobactin + AMP + Diphosphate (R10091, EC 6.3.2.39). Catalysed by aerobactin synthase: EH207_14275.

## Modules complete in this genome
- Aerobactin biosynthesis, lysine => aerobactin (M00918)
